Reactions with no subsystem in Bradyrhizobium sp. S23321
Subsystem of Path2Models BMID000000141556, a genome-scale metabolic model of Bradyrhizobium sp. S23321. It holds 21 reactions and 69 genes.

1. succinate:acceptor oxidoreductase (MNXR56677_i), EC 1.3.99.1
   AH2 + fumarate(2-) ⇌ succinate(2-) + an oxidized electron acceptor  (intracellular)
   Genes: S23_03230 or S23_03240 or S23_03250 or S23_03260

2. O3-acetyl-L-serine:thiosulfate 2-amino-2-carboxyethyltransferase (reducing, L-cysteine-forming) (MNXR15807_i), EC 2.5.1.47, 2.5.1.49, 4.2.99.8
   H(+) + thioredoxin + trioxidosulfanidosulfate(1-) + O-acetyl-L-serine zwitterion ⇌ thioredoxin disulfide + acetate + L-cysteine zwitterion + HSO(3)(-)  (intracellular)
   Genes: S23_05680 or S23_34740 or S23_37330 or S23_05620 or S23_32190 or S23_65610

3. citrate oxaloacetate-lyase (forming acetate from the pro-S carboxymethyl group of citrate) (MNXR1171_i), EC 4.1.3.6
   citrate ⇌ acetate + oxaloacetate  (intracellular)
   Genes: S23_03410 or S23_14960 or S23_06190 or S23_06200 or S23_33420

4. R05062 (MNXR15891_i), EC 1.1.2.8, 1.1.99.8
   prop-2-ynal + pyrroloquinoline quinol(3-) ⇌ prop-2-yn-1-ol + pyrroloquinoline quinone  (intracellular)
   Genes: S23_20730 or S23_20880

5. methanol:hydrogen-peroxide oxidoreductase (MNXR4427_i), EC 1.11.1.21, 1.11.1.6, 1.11.1.7
   2 H2O + formaldehyde ⇌ methanol + hydrogen peroxide  (intracellular)
   Genes: S23_13310 or S23_39650 or S23_00520

6. Cystathionine L-homocysteine-lyase (deaminating) (MNXR14767_i), EC 4.4.1.8
   H2O + cystathionine ⇌ homocysteine zwitterion + NH4(+) + pyruvate  (intracellular)
   Genes: S23_37380

7. 2-Acetolactate pyruvate-lyase (carboxylating) (MNXR56370_i), EC 2.2.1.6
   pyruvate + 2-Hydroxyethyl-ThPP ⇌ H(+) + 2-acetyllactate + Thiamine diphosphate  (intracellular)
   Genes: S23_14630 or S23_18350 or S23_18370 or S23_42320 or S23_48930 or S23_50460 or S23_58530

8. pyruvate:NAD+ 2-oxidoreductase (CoA-acetylating) (MNXR4132_i), EC 1.2.1.-, 1.2.1.51, 1.2.4.1, 1.8.1.4, 2.3.1.12
   CoA + pyruvate + NAD(+) ⇌ NADH(2-) + CO(2) + acetyl-CoA(4-)  (intracellular)
   Genes: S23_03930 or S23_33840 or S23_33850 or S23_33880 or S23_33900 or S23_51820

9. Acetyl-CoA:carbon-dioxide ligase (ADP-forming) (MNXR48676_i), EC 6.4.1.2
   acetyl-CoA(4-) + Carboxybiotin-carboxyl-carrier protein ⇌ malonyl-CoA(5-) + Holo-[carboxylase]  (intracellular)
   Genes: S23_00860 or S23_06100 or S23_39920 or S23_39930

10. biotin-carboxyl-carrier-protein:carbon-dioxide ligase (ADP-forming) (MNXR48675_i), EC 6.3.4.14
   ATP + bicarbonate + Holo-[carboxylase] ⇌ Carboxybiotin-carboxyl-carrier protein + ADP + phosphate  (intracellular)
   Genes: S23_39930 or S23_00860 or S23_06100 or S23_39920

11. Tetrahydrosarcinapterin + Acetyl-CoA <=> 5-Methyl-H4SPT + CoA + CO (R10219_i), EC 2.3.1.-
   5,6,7,8-tetrahydrosarcinapterin + acetyl-CoA(4-) ⇌ 5-methyltetrahydrosarcinapterin(4-) + CoA + carbon monoxide(1+)  (intracellular)
   Genes: S23_04990 or S23_05010 or S23_14860 or S23_14880 or S23_20500 or S23_20510 or S23_25890 or S23_25900 or S23_45270 or S23_60800 or S23_60810

12. 2-Oxoglutarate dehydrogenase complex (MNXR595_i), EC 1.2.1.52, 1.2.4.2, 1.8.1.4, 2.3.1.61
   CoA + 2-oxoglutarate + NAD(+) ⇌ NADH(2-) + CO(2) + succinyl-CoA(5-)  (intracellular)
   Genes: S23_03900 or S23_03910 or S23_03930 or S23_15690 or S23_15700 or S23_33900

13. 2-oxoglutarate:[dihydrolipoyllysine-residue succinyltransferase]-lipoyllysine 2-oxidoreductase (decarboxylating, acceptor-succinylating) (MNXR48458_i), EC 1.2.4.2
   2 H(+) + 2-oxoglutarate + Enzyme N6-(lipoyl)lysine ⇌ CO(2) + [Dihydrolipoyllysine-residue succinyltransferase] S-succinyldihydrolipoyllysine  (intracellular)
   Genes: S23_03900 or S23_03910 or S23_03930 or S23_15690 or S23_15700 or S23_33900

14. R09094 (MNXR55423_i)
   H(+) + formate ⇌ CO(2) + H2  (intracellular)
   Genes: S23_13180 or S23_13190 or S23_13200 or S23_48640 or S23_48650 or S23_48660 or S23_48680 or S23_57160

15. RXN-13158.c (MNXR5662_i), EC 1.1.1.85
   NAD(+) + (2R,3S)-3-isopropylmalate(2-) ⇌ NADH(2-) + CO(2) + 4-methyl-2-oxopentanoate  (intracellular)
   Genes: S23_03340 or S23_52130 or S23_52590

16. L-Histidinol:NAD+ oxidoreductase (MNXR2968_i), EC 1.1.1.23
   3 H(+) + 2 NADH(2-) + L-histidine zwitterion ⇌ L-histidinol(1+) + H2O + 2 NAD(+)  (intracellular)
   Genes: S23_65360

17. citrate hydroxymutase (MNXR30608_i), EC 4.2.1.3
   isocitrate(3-) ⇌ citrate  (intracellular)
   Genes: S23_03750

18. 3-isopropylmalate dehydratase (MNXR6217_i), EC 4.2.1.33
   (2S)-2-isopropylmalate(2-) ⇌ (2R,3S)-3-isopropylmalate(2-)  (intracellular)
   Genes: S23_03540 or S23_03470

19. BIOMASS_REACTION
   glycine + L-tyrosine zwitterion + L-aspartate(1-) + L-lysinium(1+) + L-threonine zwitterion + L-isoleucine zwitterion + L-leucine zwitterion + L-valine zwitterion + L-argininium(1+) + L-asparagine zwitterion + glutamate(1-) + L-glutamine zwitterion + L-proline + L-histidine zwitterion + L-alanine zwitterion + L-serine + L-cysteine zwitterion + L-methionine zwitterion + L-phenylalanine + L-tryptophan zwitterion + AMP + GMP(3-) + CMP + UMP(2-) + dAMP + dGMP(2-) + dCMP(2-) + dTMP + glycogen + ATP → ADP + phosphate + biomass  (biomass)

20. R07465 (MNXR17319_i)
   2-iminoacetate + C15815 + L-tyrosine zwitterion ⇌ 4-methyl-5-(2-phosphonatooxyethyl)thiazole(2-)  (intracellular)
   Genes: S23_16540

21. R07464 (MNXR17318_i)
   4-methyl-5-(2-phosphonatooxyethyl)thiazole(2-) ⇌ C15815 + 1-deoxy-D-xylulose 5-phosphate(2-) + L-tyrosine zwitterion  (intracellular)
   Genes: S23_16540

Genes: S23_03230, S23_03240, S23_03250, S23_03260, S23_03410, S23_14960, S23_06190, S23_06200, S23_33420, S23_39930, S23_00860, S23_06100, S23_39920, S23_05680, S23_34740, S23_37330, S23_05620, S23_32190, S23_65610, S23_20730, S23_20880, S23_14630, S23_18350, S23_18370, S23_42320, S23_48930, S23_50460, S23_58530, S23_13310, S23_39650, S23_00520, S23_16540, S23_37380, S23_03750, S23_03930, S23_33840, S23_33850, S23_33880, S23_33900, S23_51820, S23_03900, S23_03910, S23_15690, S23_15700, S23_04990, S23_05010, S23_14860, S23_14880, S23_20500, S23_20510, S23_25890, S23_25900, S23_45270, S23_60800, S23_60810, S23_13180, S23_13190, S23_13200, S23_48640, S23_48650, S23_48660, S23_48680, S23_57160, S23_03340, S23_52130, S23_52590, S23_03540, S23_03470, S23_65360